Organism: Davidia involucrata
Source: MapMan bin assignment (PLAZA 5.0)

Genes assigned to this bin (10):
Dinv11716, Dinv08189, Dinv02054, Dinv28277, Dinv33323, Dinv25647, Dinv29237, Dinv16876, Dinv41887, Dinv35366

MapMan bin: Solute transport > carrier-mediated transport > OPT family > iron chelator transporter (YSL)
Identifier: 24.2.10.1
Parent bin: Solute transport > carrier-mediated transport > OPT family
